7,8-dihydroneopterin triphosphate biosynthesis in Chytriomyces confervae

Class: Cofactor biosynthesis. Proteins placed by automatic annotation (unreviewed entries).

Sub-pathway: 7,8-dihydroneopterin triphosphate from GTP
Step 1 of 1: GTP cyclohydrolase I (EC 3.5.4.16). Genes: FOL2 (CcCBS67573_g09832, A0A507DLU4)
  GTP + H2O = 7,8-dihydroneopterin 3'-triphosphate + formate + H(+) [RHEA:17473]
